Glycine, serine, alanine, and threonine metabolism in Phycicoccus cremeus CGMCC 1 6963
Subsystem of EMBL GEMs Phycicoccus cremeus CGMCC 1 6963, a genome-scale metabolic model of Phycicoccus cremeus CGMCC 1 6963. It holds 4 reactions and 5 genes.
The model file names no subsystems; reactions are grouped by the subsystem or pathway that their identifiers have in BiGG, VMH, KEGG or MetaCyc, so a group may be only a fragment of its pathway.

- L-2-Amino-3-oxobutanoate + CoA => Acetyl-CoA + Glycine in the cytosol. Glycine C acetyltransferase  irreversible (EC 2.3.1.37), encoded by WP_091757292.1.
- L-Homoserine + NAD+ <=> L-Aspartate 4-semialdehyde + H+ + NADH in the cytosol. HSDx (EC 1.1.1.3), encoded by WP_091755795.1.
- L-Allo-threonine => Acetaldehyde + Glycine in the cytosol. L-allo-Threonine Aldolase (EC 4.1.2.5), encoded by WP_091757361.1 or WP_091757598.1.
- L-Threonine => Acetaldehyde + Glycine in the cytosol. Threonine aldolase (EC 4.1.2.5), encoded by WP_091755774.1 or WP_091757361.1 or WP_091757598.1.